Sec pathway in Herbiconiux SALV-R1

Genome GCF_013113715.1 (Actinomycetota); 6 of 9 orthologous groups present.

- SecA, Preprotein translocase subunit SecA (COG0653): HL652_RS08585 (WP_171704951.1, 794 aa), HL652_RS12645 (WP_171705650.1, 966 aa)
- SecE, Preprotein translocase subunit SecE (COG0690): HL652_RS14410 (WP_171705950.1, 90 aa)
- SecY, Preprotein translocase subunit SecY (COG0201): HL652_RS01265 (WP_171703630.1, 440 aa)
- Srp, Signal recognition particle GTPase Srp/Ffh (COG0541): HL652_RS03835 (WP_171704068.1, 525 aa)
- FtsY, Signal recognition particle GTPase FtsY (COG0552): HL652_RS03785 (WP_171704058.1, 290 aa)
- YidC, Membrane protein insertase Oxa1/YidC/SpoIIIJ (COG0706): HL652_RS10865 (WP_171705333.1, 265 aa), HL652_RS18840 (WP_171707458.1, 321 aa)
Not found in this genome: SecB (COG1952), SecG (COG1314), Oxa1 (COG1422)
